Glycolate biosynthesis in Aquitalea aquatica

Class: Organic acid metabolism. Proteins placed by automatic annotation (unreviewed entries).

Sub-pathway: glycolate from 2-phosphoglycolate
Step 1 of 1: phosphoglycolate phosphatase (EC 3.1.3.18). Genes: H2Z84_13935 (A0A838Y6K8)
  2-phosphoglycolate + H2O = glycolate + phosphate [RHEA:14369]
